1-deoxy-D-xylulose 5-phosphate biosynthesis in Paraburkholderia phytofirmans OLGA172

Class: Metabolic intermediate biosynthesis. Proteins placed by automatic annotation (unreviewed entries).

Sub-pathway: 1-deoxy-D-xylulose 5-phosphate from D-glyceraldehyde 3-phosphate and pyruvate
Step 1 of 1: 1-deoxy-D-xylulose-5-phosphate synthase (EC 2.2.1.7). Genes: dxs (AYM40_22455, A0A160FQK2)
  D-glyceraldehyde 3-phosphate + pyruvate + H(+) = 1-deoxy-D-xylulose 5-phosphate + CO2 [RHEA:12605]
